Organism: Zoysia japonica ssp. nagirizaki
Source: MapMan bin assignment (PLAZA 5.0)

Genes assigned to this bin (4):
Zjn_sc00009.1.g10940.1.sm.mkhc, Zjn_sc00040.1.g00790.1.sm.mkhc, Zjn_sc00086.1.g02780.1.sm.mkhc, Zjn_sc00132.1.g00800.1.am.mkhc

MapMan bin: Amino acid metabolism > biosynthesis > shikimate family > phenylalanine and tyrosine > chorismate mutase
Identifier: 4.1.5.2.1
Parent bin: Amino acid metabolism > biosynthesis > shikimate family > phenylalanine and tyrosine
